Reactions with no subsystem in Tropicimonas sediminicola DSM 29339
Subsystem of EMBL GEMs Tropicimonas sediminicola DSM 29339, a genome-scale metabolic model of Tropicimonas sediminicola DSM 29339. It holds 21 reactions and 18 genes.

1. Alcohol dehydrogenase (propanol), EC 1.1.1.202
   NAD+ + 1-Propanol <=> H+ + NADH + Propanal  (cytosol)
   Genes: WP_089230522.1

2. Arsenate reductase (thioredoxin), EC 1.20.4.4
   Arsenate + Reduced thioredoxin => Arsenite + H2O + Oxidized thioredoxin  (cytosol)
   Genes: WP_089235491.1

3. 4 carboxymuconolactone decarboxylase, EC 4.1.1.44
   4-Carboxymuconolactone => CO2 + H+ + 5-Oxo-4,5-dihydrofuran-2-acetate  (cytosol)
   Genes: WP_089235171.1

4. 3 hydroxyacyl CoA dehydratase  3 hydroxydodecanoyl CoA
   (S)-3-Hydroxydodecanoyl-CoA <=> H2O + Trans Dodec 2 enoyl CoA  (cytosol)
   Genes: WP_089230836.1 or WP_089232320.1

5. NAD(P)H-flavin oxidoreductase, EC 1.5.1.39
   Reduced FMN + NADP+ => FMN + H+ + NADPH  (cytosol)
   Genes: WP_089234611.1

6. Glutaredoxin reductase, EC 1.8.4.2
   Glutaredoxin (oxidized) + 2 Reduced glutathione => Glutaredoxin (reduced) + Oxidized glutathione  (cytosol)
   Genes: WP_089234693.1

7. SCYSSL
   2 Reduced glutathione + S-Sulfo-L-cysteine <=> L-Cysteine + Oxidized glutathione + H+ + Sulfite  (cytosol)

8. Biomass reaction
   0.000215957 10-Formyltetrahydrofolate + 0.497466 L-Alanine + 0.000215957 S-Adenosyl-L-methionine + 0.286451 L-Arginine + 0.233442 L-Asparagine + 0.233442 L-Aspartate + 52.4155 ATP + 0.00504062 Calcium + 0.00504062 Chloride + 0.000557809 CoA + 9.68419e-05 Co2+ + 0.129292 CTP + 0.000686609 Cu2+ + 0.0886878 L-Cysteine + 0.0253397 DATP + 0.0261638 DCTP + 0.0261638 DGTP + 0.0253397 DTTP + 0.000215957 FAD + 0.00650293 Fe2+ + 0.00756142 Fe3+ + 0.254849 L-Glutamine + 0.254849 L-Glutamate + 0.59329 Glycine + 0.208303 GTP + 47.0666 H2O + 0.0917461 L-Histidine + 0.281354 L-Isoleucine + 0.189029 Potassium + 0.436303 L-Leucine + 0.332324 L-Lysine + 0.148832 L-Methionine + 0.00840103 Magnesium + 0.000215957 5,10-Methylenetetrahydrofolate + 0.000669178 Mn2+ + 9.68419e-05 Menaquinol 8 + 0.00177318 NAD+ + 0.000432883 NADP+ + 0.179414 L-Phenylalanine + 0.214074 L-Proline + 0.000215957 Pyridoxal 5'-phosphate + 0.000215957 Riboflavin + 0.208977 L-Serine + 0.004201 Sulfate + 0.000215957 5,6,7,8-Tetrahydrofolate + 0.000215957 Thiamine diphosphate + 0.245675 L-Threonine + 0.0550478 L-Tryptophan + 0.133541 L-Tyrosine + 0.0968419 Undecaprenyl-diphospho-N-acetylmuramoyl-(N-acetylglucosamine)-L-ala-D-glu-meso-2,6-diaminopimeloyl-D-ala-D-ala + 0.139553 UTP + 0.409798 L-Valine + 0.000330231 Zinc => 52.2462 ADP + 52.2462 H+ + 52.242 Phosphate + 0.749462 Diphosphate  (cytosol)

9. 3 hydroxyacyl CoA dehydrogenase  acetoacetyl CoA
   Acetoacetyl-CoA + H+ + NADH <=> NAD+ + S 3 Hydroxybutyryl CoA  (cytosol)
   Genes: WP_089233288.1

10. 3 hydroxyacyl CoA dehydratase  3 hydroxybutanoyl CoA
   S 3 Hydroxybutyryl CoA <=> Crotonoyl-CoA + H2O  (cytosol)
   Genes: WP_089230836.1 or WP_089232320.1

11. IMP cyclohydrolase, EC 3.5.4.10
   5-Formamido-1-(5-phospho-D-ribosyl)imidazole-4-carboxamide => H2O + IMP  (cytosol)
   Genes: WP_089233499.1

12. 3-ketoacyl-CoA thiolase, EC 2.3.1.9
   3-Oxohexanoyl-CoA + CoA => Acetyl-CoA + Butanoyl-CoA  (cytosol)
   Genes: WP_089233888.1

13. Hydroxymethylglutaryl CoA synthase (ir), EC 2.3.3.10
   Acetoacetyl-CoA + Acetyl-CoA + H2O => CoA + H+ + Hydroxymethylglutaryl CoA  (cytosol)

14. Pyruvate synthase
   CoA + Pyruvate + Ferredoxin (oxidized form 4:2) <=> Acetyl-CoA + CO2 + H+ + Ferredoxin (reduced form 4:2)  (cytosol)
   Genes: WP_089234095.1

15. Ferredoxin : nadp reductase
   H+ + NADH + 2 NADP+ + Ferredoxin (reduced form 4:2) => NAD+ + 2 NADPH + Ferredoxin (oxidized form 4:2)  (cytosol)
   Genes: WP_089234042.1

16. NADH oxidase, EC 1.6.3.3
   H+ + NADH + O2 => Hydrogen peroxide + NAD+  (cytosol)
   Genes: WP_089231159.1 and WP_089233480.1

17. Phosphoglycerate kinase
   3-Phospho-D-glyceroyl phosphate + ADP <=> 3-Phospho-D-glycerate + ATP  (cytosol)
   Genes: WP_089231774.1

18. Succinyldiaminopimelate transaminase, EC 2.6.1.17
   L-Glutamate + N-Succinyl-2-L-amino-6-oxoheptanedioate => 2-Oxoglutarate + N-Succinyl-LL-2,6-diaminoheptanedioate  (cytosol)
   Genes: WP_089230847.1

19. Xylose isomerase, EC 5.3.1.5
   D-Fructose => D-Glucose  (cytosol)
   Genes: WP_089232388.1

20. Cystathionine b lyase
   H2O + L Cystathionine => L-Homocysteine + Ammonium + Pyruvate  (cytosol)
   Genes: WP_089234003.1

21. Cystathionine b synthase
   L-Homocysteine + L-Serine => H2O + L Cystathionine  (cytosol)